A KEGG organism pathway
Organism: Wallemia mellicola (Eukaryotes > Fungi > Basidiomycetes > Wallemiomycetes)
Genes are placed on KEGG's reference pathway by orthology. The organism may not use every step.
Only part of this genome's gene assignments is listed here.

Genes
- WALSEDRAFT_32531: AMP deaminase [K01490; EC 3.5.4.6]
- WALSEDRAFT_35295: enolase [K01689; EC 4.2.1.11]
- WALSEDRAFT_37241: hypothetical protein [K10352]
- WALSEDRAFT_66787: subunits of heterodimeric actin filament capping protein Capz [K10364]
- WALSEDRAFT_60836: subunits of heterodimeric actin filament capping protein Capz [K10365]

This pathway is Cytoskeleton in muscle cells - Wallemia mellicola.
KEGG pathway wse04820
Class: Cellular Processes > Cell motility
